A KEGG organism pathway
Organism: Pyramidobacter sp. YE332 (Prokaryotes > Bacteria > Synergistota > Pyramidobacter)
Genes are placed on KEGG's reference pathway by orthology. The organism may not use every step.

Reaction sequence 1 (genes listed for only part of it):
1) 3-Phospho-D-glycerate => 3-Phosphonooxypyruvate. 3-Phospho-D-glycerate + NAD+ <=> 3-Phosphonooxypyruvate + NADH + H+ (R01513, EC 1.1.1.95). Catalysed by D-3-phosphoglycerate dehydrogenase / 2-oxoglutarate reductase: RAH42_01995, RAH42_05255, RAH42_09735.
2) 3-Phosphonooxypyruvate => O-Phospho-L-serine. Reaction R04173. No gene is listed for this step.
3) O-Phospho-L-serine => L-Serine. O-Phospho-L-serine + H2O <=> L-Serine + Orthophosphate (R00582, EC 3.1.3.3). Catalysed by phosphoserine phosphatase: RAH42_05625.

Reaction sequence 2 (genes listed for only part of it):
1) D-Ribulose 5-phosphate + Formaldehyde => D-arabino-Hex-3-ulose 6-phosphate. Reaction R05338. No gene is listed for this step.
2) D-arabino-Hex-3-ulose 6-phosphate => D-Fructose 6-phosphate. Reaction R05339. No gene is listed for this step.
3) D-Fructose 6-phosphate => D-Fructose 1,6-bisphosphate. ATP + D-Fructose 6-phosphate <=> ADP + D-Fructose 1,6-bisphosphate (R00756, EC 2.7.1.11). Catalysed by 6-phosphofructokinase 1: pfkA (RAH42_05450).
4) D-Fructose 1,6-bisphosphate <=> D-Glyceraldehyde 3-phosphate. D-Fructose 1,6-bisphosphate <=> Glycerone phosphate + D-Glyceraldehyde 3-phosphate (R01068, EC 4.1.2.13). Catalysed by fructose-bisphosphate aldolase, class II: RAH42_10140.

Further reactions:
  Glycine => L-Serine. 5,10-Methylenetetrahydrofolate + Glycine + H2O <=> Tetrahydrofolate + L-Serine (R00945, EC 2.1.2.1). Catalysed by glycine hydroxymethyltransferase: glyA (RAH42_01985), glyA (RAH42_02565).
  2-Phospho-D-glycerate <=> Phosphoenolpyruvate. 2-Phospho-D-glycerate <=> Phosphoenolpyruvate + H2O (R00658, EC 4.2.1.11). Catalysed by enolase 1/2/3: eno (RAH42_11270).
  CO2 => Formylmethanofuran. Formylmethanofuran + 2 Oxidized ferredoxin + H2O <=> Methanofuran + 2 Reduced ferredoxin + CO2 + 2 H+ (R03015, EC 1.2.7.12). Catalysed by formylmethanofuran dehydrogenase subunit E: RAH42_05400.
  Acetate <=> Acetyl phosphate. ATP + Acetate <=> ADP + Acetyl phosphate (R00315, EC 2.7.2.1). Catalysed by acetate kinase: RAH42_08205.
  (2R)-O-Phospho-3-sulfolactate => (2R)-3-Sulfolactate. (2R)-O-Phospho-3-sulfolactate + H2O <=> (2R)-3-Sulfolactate + Orthophosphate (R05789, EC 3.1.3.71). Catalysed by 2-phosphosulfolactate phosphatase: RAH42_12290.
  (2R)-3-Sulfolactate => 3-Sulfopyruvate. (2R)-3-Sulfolactate + NAD+ <=> 3-Sulfopyruvate + NADH + H+ (R07136, EC 1.1.1.337). Catalysed by L-2-hydroxycarboxylate dehydrogenase (NAD+): RAH42_07425.
  D-Fructose 1,6-bisphosphate => D-Fructose 6-phosphate. D-Fructose 1,6-bisphosphate + H2O <=> D-Fructose 6-phosphate + Orthophosphate (R00762, EC 3.1.3.11). Catalysed by fructose-1,6-bisphosphatase II: glpX (RAH42_06050).
  L-Serine => 5,10-Methylenetetrahydromethanopterin. L-Serine + 5,6,7,8-Tetrahydromethanopterin <=> 5,10-Methylenetetrahydromethanopterin + Glycine + H2O (R09099, EC 2.1.2.1). Catalysed by glycine hydroxymethyltransferase: glyA.
  2-Phospho-D-glycerate <=> 3-Phospho-D-glycerate (R01518, EC 5.4.2.11). Catalysed by 2,3-bisphosphoglycerate-dependent phosphoglycerate mutase: RAH42_01650, gpmA (RAH42_05935).
  Formylmethanofuran => Formate. Formylmethanofuran + H2O <=> Formate + Methanofuran (R08060, EC 1.2.7.12). Catalysed by formylmethanofuran dehydrogenase subunit E: RAH42_05400.
  Pyruvate => Phosphoenolpyruvate. ATP + Pyruvate + H2O <=> AMP + Phosphoenolpyruvate + Orthophosphate (R00199, EC 2.7.9.2). Catalysed by pyruvate, water dikinase: ppsA (RAH42_05790).

The pathway described above: Methane metabolism - Pyramidobacter sp. YE332
KEGG pathway pyy00680
Class: Metabolism > Energy metabolism

Methane is metabolized principally by methanotrophs and methanogens in the global carbon cycle. Methanotrophs consume methane as the only source of carbon, while methanogens produce methane as a metabolic byproduct. Methylotrophs, which are microorganisms that can obtain energy for growth by oxidizing one-carbon compounds, such as methanol and methane, are situated between methanotrophs and methanogens. Methanogens can obtain energy for growth by converting a limited number of substrates to methane under anaerobic conditions. Three types of methanogenic pathways are known: CO2 to methane, methanol to methane, and acetate to methane. Methanogens use 2-mercaptoethanesulfonate (CoM; coenzyme M) as the terminal methyl carrier in methanogenesis and have four enzymes for CoM biosynthesis. Coenzyme B-Coenzyme M heterodisulfide reductase (Hdr), requiring for the final reaction steps of methanogenic pathway, is divided into two types: cytoplasmic HdrABC in most methanogens and membrane-bound HdrED in Methanosarcina species. In methanotrophs and methyltrophs methane is oxidized to form formaldehyde, which is at the diverging point for further oxidation to CO2 for energy source and assimilation for biosynthesis. There are three pathways that convert formaldehyde to C2 or C3 compounds: serine pathway, ribulose monophosphate pathway, and xylulose monophosphate pathway. The first two pathways are found in prokaryotes and the third is found in yeast. As a special case of methylotrophs, various amines can be used as carbon sources in trimethylamine metabolism.
